Glyoxylate and dicarboxylate metabolism in Desulfosporosinus acididurans M1
Subsystem of EMBL GEMs Desulfosporosinus acididurans M1, a genome-scale metabolic model of Desulfosporosinus acididurans M1. It holds 4 reactions and 4 genes.
The model file names no subsystems; reactions are grouped by the subsystem or pathway that their identifiers have in BiGG, VMH, KEGG or MetaCyc, so a group may be only a fragment of its pathway.

1. Glycolate oxidase, EC 1.1.3.15
   Glycolate + O2 → Glyoxylate + Hydrogen peroxide  (cytosol)
   Genes: WP_047809230.1

2. Glyoxylate oxidase
   Glyoxylate + H2O + NAD+ → 2 H+ + NADH + Oxalate  (cytosol)
   Genes: WP_047810054.1

3. Serine-glyoxilate aminotransferase, EC 2.6.1.45
   Glyoxylate + L-Serine ⇌ Glycine + Hydroxypyruvate  (cytosol)
   Genes: WP_047811617.1

4. Glycine oxidase, EC 1.4.3.19, 1.4.3.3
   Glycine + H2O + O2 → Glyoxylate + Hydrogen peroxide + Ammonium  (cytosol)
   Genes: WP_047810127.1

Genes: WP_047810054.1, WP_047809230.1, WP_047810127.1, WP_047811617.1